A KEGG organism pathway
Organism: Clostridium kluyveri DSM 555 (Prokaryotes > Bacteria > Clostridia > Clostridium)
Genes are placed on KEGG's reference pathway by orthology. The organism may not use every step.

[Reaction sequence 1]
(1) IMP => Xanthosine 5'-phosphate. IMP + NAD+ + H2O <=> Xanthosine 5'-phosphate + NADH + H+ (R01130, EC 1.1.1.205). Catalysed by IMP dehydrogenase: guaB (CKL_0465).
(2) Xanthosine 5'-phosphate => GMP. ATP + Xanthosine 5'-phosphate + Ammonia <=> AMP + Diphosphate + GMP (R01230, EC 6.3.5.2). Catalysed by GMP synthase (glutamine-hydrolysing): guaA (CKL_0466). Alternatively: ATP + Xanthosine 5'-phosphate + L-Glutamine + H2O <=> AMP + Diphosphate + GMP + L-Glutamate (R01231, EC 6.3.5.2). Catalysed by GMP synthase (glutamine-hydrolysing): guaA.
(3) GMP <=> GDP. ATP + GMP <=> ADP + GDP (R00332, EC 2.7.4.8). Catalysed by guanylate kinase: CKL_1365, gmk (CKL_2842).
(4) GDP <=> GTP. ATP + GDP <=> ADP + GTP (R00330, EC 2.7.4.6). Catalysed by nucleoside-diphosphate kinase: ndk (CKL_1625).

[Reaction sequence 2]
(1) IMP => N6-(1,2-Dicarboxyethyl)-AMP. GTP + IMP + L-Aspartate <=> GDP + Orthophosphate + N6-(1,2-Dicarboxyethyl)-AMP (R01135, EC 6.3.4.4). Catalysed by adenylosuccinate synthase: purA (CKL_0087).
(2) N6-(1,2-Dicarboxyethyl)-AMP => AMP. N6-(1,2-Dicarboxyethyl)-AMP <=> Fumarate + AMP (R01083, EC 4.3.2.2). Catalysed by adenylosuccinate lyase: purB (CKL_1454).
(3) AMP <=> ADP. ATP + AMP <=> 2 ADP (R00127, EC 2.7.4.3). Catalysed by adenylate kinase: adk (CKL_0245).
(4) ADP <=> ATP. ATP + NDP <=> ADP + Nucleoside triphosphate (R00331, EC 2.7.4.6). Catalysed by nucleoside-diphosphate kinase: ndk.

[Reaction sequence 3 (genes listed for only part of it)]
(1) 5-Phospho-alpha-D-ribose 1-diphosphate + L-Glutamine => 5-Phosphoribosylamine. 5-Phosphoribosylamine + Diphosphate + L-Glutamate <=> L-Glutamine + 5-Phospho-alpha-D-ribose 1-diphosphate + H2O (R01072, EC 2.4.2.14). Catalysed by amidophosphoribosyltransferase: purF (CKL_2687).
(2) 5-Phosphoribosylamine => 5'-Phosphoribosylglycinamide. ATP + 5-Phosphoribosylamine + Glycine <=> ADP + Orthophosphate + 5'-Phosphoribosylglycinamide (R04144, EC 6.3.4.13). Catalysed by phosphoribosylamine---glycine ligase: purD (CKL_2683).
(3) 5'-Phosphoribosylglycinamide => 5'-Phosphoribosyl-N-formylglycinamide. 10-Formyltetrahydrofolate + 5'-Phosphoribosylglycinamide <=> Tetrahydrofolate + 5'-Phosphoribosyl-N-formylglycinamide (R04325, EC 2.1.2.2). Catalysed by phosphoribosylglycinamide formyltransferase 1: purN (CKL_2685).
(4) 5'-Phosphoribosyl-N-formylglycinamide => 2-(Formamido)-N1-(5'-phosphoribosyl)acetamidine. ATP + 5'-Phosphoribosyl-N-formylglycinamide + L-Glutamine + H2O <=> ADP + Orthophosphate + 2-(Formamido)-N1-(5'-phosphoribosyl)acetamidine + L-Glutamate (R04463, EC 6.3.5.3). Catalysed by phosphoribosylformylglycinamidine synthase: purL (CKL_1286).
(5) 2-(Formamido)-N1-(5'-phosphoribosyl)acetamidine => Aminoimidazole ribotide. ATP + 2-(Formamido)-N1-(5'-phosphoribosyl)acetamidine <=> ADP + Orthophosphate + Aminoimidazole ribotide (R04208, EC 6.3.3.1). Catalysed by phosphoribosylformylglycinamidine cyclo-ligase: purM (CKL_2686).
(6) Aminoimidazole ribotide => 5-Carboxyamino-1-(5-phospho-D-ribosyl)imidazole. Reaction R07404. No gene is listed for this step.
(7) 5-Carboxyamino-1-(5-phospho-D-ribosyl)imidazole <=> 1-(5-Phospho-D-ribosyl)-5-amino-4-imidazolecarboxylate (R07405, EC 5.4.99.18). Catalysed by 5-(carboxyamino)imidazole ribonucleotide mutase: purE (CKL_2689).
(8) 1-(5-Phospho-D-ribosyl)-5-amino-4-imidazolecarboxylate <=> 1-(5'-Phosphoribosyl)-5-amino-4-(N-succinocarboxamide)-imidazole. ATP + 1-(5-Phospho-D-ribosyl)-5-amino-4-imidazolecarboxylate + L-Aspartate <=> ADP + Orthophosphate + 1-(5'-Phosphoribosyl)-5-amino-4-(N-succinocarboxamide)-imidazole (R04591, EC 6.3.2.6). Catalysed by phosphoribosylaminoimidazole-succinocarboxamide synthase: purC (CKL_2688).
(9) 1-(5'-Phosphoribosyl)-5-amino-4-(N-succinocarboxamide)-imidazole <=> 1-(5'-Phosphoribosyl)-5-amino-4-imidazolecarboxamide. 1-(5'-Phosphoribosyl)-5-amino-4-(N-succinocarboxamide)-imidazole <=> Fumarate + 1-(5'-Phosphoribosyl)-5-amino-4-imidazolecarboxamide (R04559, EC 4.3.2.2). Catalysed by adenylosuccinate lyase: purB.
(10) 1-(5'-Phosphoribosyl)-5-amino-4-imidazolecarboxamide => 1-(5'-Phosphoribosyl)-5-formamido-4-imidazolecarboxamide. 10-Formyltetrahydrofolate + 1-(5'-Phosphoribosyl)-5-amino-4-imidazolecarboxamide <=> Tetrahydrofolate + 1-(5'-Phosphoribosyl)-5-formamido-4-imidazolecarboxamide (R04560, EC 2.1.2.3). Catalysed by phosphoribosylaminoimidazolecarboxamide formyltransferase / IMP cyclohydrolase: purH (CKL_2684).
(11) 1-(5'-Phosphoribosyl)-5-formamido-4-imidazolecarboxamide <=> IMP. IMP + H2O <=> 1-(5'-Phosphoribosyl)-5-formamido-4-imidazolecarboxamide (R01127, EC 3.5.4.10). Catalysed by phosphoribosylaminoimidazolecarboxamide formyltransferase / IMP cyclohydrolase: purH.

[Reaction sequence 4 (genes listed for only part of it)]
(1) AMP => IMP. Reaction R00181. No gene is listed for this step.
(2) IMP => Inosine. IMP + H2O <=> Inosine + Orthophosphate (R01126, EC 3.1.3.5). Catalysed by 5'/3'-nucleotidase: surE (CKL_0997).
(3) From the substrate of step 1: AMP => Adenosine. AMP + H2O <=> Adenosine + Orthophosphate (R00183, EC 3.1.3.5). Catalysed by 5'/3'-nucleotidase: surE.
(4) Adenosine => Inosine. Adenosine + H2O <=> Inosine + Ammonia (R01560, EC 3.5.4.4). Catalysed by adenosine deaminase: add (CKL_0833); purine-nucleoside/S-methyl-5'-thioadenosine phosphorylase / adenosine deaminase: CKL_1345.
(5) Inosine <=> Hypoxanthine. Inosine + Orthophosphate <=> Hypoxanthine + alpha-D-Ribose 1-phosphate (R01863, EC 2.4.2.1). Catalysed by purine-nucleoside phosphorylase: punA (CKL_1608); purine-nucleoside/S-methyl-5'-thioadenosine phosphorylase / adenosine deaminase: CKL_1345; purine/pyrimidine-nucleoside phosphorylase: CKL_0327.
(6) Hypoxanthine => Xanthine. Reaction R01768 or R01769. No gene is listed for this step.
(7) Xanthine => Urate. Reaction R02103 or R02107. No gene is listed for this step.

[Reaction sequence 5 (genes listed for only part of it)]
(1) GMP => Guanosine. GMP + H2O <=> Guanosine + Orthophosphate (R01227, EC 3.1.3.5). Catalysed by 5'/3'-nucleotidase: surE.
(2) Guanosine <=> Guanine. Guanosine + Orthophosphate <=> Guanine + alpha-D-Ribose 1-phosphate (R02147, EC 2.4.2.1). Catalysed by purine-nucleoside phosphorylase: punA; purine-nucleoside/S-methyl-5'-thioadenosine phosphorylase / adenosine deaminase: CKL_1345; purine/pyrimidine-nucleoside phosphorylase: CKL_0327.
(3) Guanine => Xanthine. Reaction R01676. No gene is listed for this step.
(4) Xanthine => Urate. Reaction R02103 or R02107. No gene is listed for this step.

[Further reactions]
D-Ribose 5-phosphate => 5-Phospho-alpha-D-ribose 1-diphosphate. ATP + D-Ribose 5-phosphate <=> AMP + 5-Phospho-alpha-D-ribose 1-diphosphate (R01049, EC 2.7.6.1). Catalysed by ribose-phosphate pyrophosphokinase: prs (CKL_0147).
1-(5'-Phosphoribosyl)-5-amino-4-imidazolecarboxamide <=> 5-Amino-4-imidazolecarboxyamide. 1-(5'-Phosphoribosyl)-5-amino-4-imidazolecarboxamide + Diphosphate <=> 5-Amino-4-imidazolecarboxyamide + 5-Phospho-alpha-D-ribose 1-diphosphate (R04378, EC 2.4.2.7). Catalysed by adenine phosphoribosyltransferase: apt (CKL_3132).
Hypoxanthine => IMP. IMP + Diphosphate <=> Hypoxanthine + 5-Phospho-alpha-D-ribose 1-diphosphate (R01132, EC 2.4.2.8). Catalysed by hypoxanthine phosphoribosyltransferase: hpt (CKL_0171).
Adenine <=> Deoxyadenosine. Deoxyadenosine + Orthophosphate <=> Adenine + 2-Deoxy-D-ribose 1-phosphate (R02557, EC 2.4.2.1). Catalysed by purine-nucleoside phosphorylase: punA.
dAMP <=> dADP. ATP + dAMP <=> ADP + dADP (R01547, EC 2.7.4.3). Catalysed by adenylate kinase: adk.
dADP <=> dATP. ATP + dADP <=> ADP + dATP (R01137, EC 2.7.4.6). Catalysed by nucleoside-diphosphate kinase: ndk.
dAMP <=> Deoxyadenosine. dAMP + H2O <=> Deoxyadenosine + Orthophosphate (R02088, EC 3.1.3.5). Catalysed by 5'/3'-nucleotidase: surE.
Deoxyadenosine => Deoxyinosine. Deoxyadenosine + H2O <=> Deoxyinosine + Ammonia (R02556, EC 3.5.4.4). Catalysed by adenosine deaminase: add.
Deoxyinosine <=> Hypoxanthine. Deoxyinosine + Orthophosphate <=> Hypoxanthine + 2-Deoxy-D-ribose 1-phosphate (R02748, EC 2.4.2.1). Catalysed by purine-nucleoside phosphorylase: punA.
AMP <=> Adenine. AMP + Diphosphate <=> Adenine + 5-Phospho-alpha-D-ribose 1-diphosphate (R00190, EC 2.4.2.7). Catalysed by adenine phosphoribosyltransferase: apt.
Adenosine <=> Adenine. Adenosine + Orthophosphate <=> Adenine + alpha-D-Ribose 1-phosphate (R01561, EC 2.4.2.1). Catalysed by purine-nucleoside phosphorylase: punA; purine-nucleoside/S-methyl-5'-thioadenosine phosphorylase / adenosine deaminase: CKL_1345; purine/pyrimidine-nucleoside phosphorylase: CKL_0327.
Xanthine => Xanthosine 5'-phosphate. Xanthosine 5'-phosphate + Diphosphate <=> Xanthine + 5-Phospho-alpha-D-ribose 1-diphosphate (R02142, EC 2.4.2.8). Catalysed by hypoxanthine phosphoribosyltransferase: hpt.
Xanthosine 5'-phosphate => Xanthosine. Xanthosine 5'-phosphate + H2O <=> Xanthosine + Orthophosphate (R02719, EC 3.1.3.5). Catalysed by 5'/3'-nucleotidase: surE.
Xanthosine <=> Xanthine. Xanthosine + Orthophosphate <=> Xanthine + alpha-D-Ribose 1-phosphate (R02297, EC 2.4.2.1). Catalysed by purine-nucleoside phosphorylase: punA; purine/pyrimidine-nucleoside phosphorylase: CKL_0327.
ADP => P1,P4-Bis(5'-adenosyl)tetraphosphate. ADP + ATP <=> Orthophosphate + P1,P4-Bis(5'-adenosyl)tetraphosphate (R00126, EC 2.7.7.53). Catalysed by ATP adenylyltransferase: CKL_2201.
P1,P4-Bis(5'-adenosyl)tetraphosphate => ADP. P1,P4-Bis(5'-adenosyl)tetraphosphate + H2O <=> 2 ADP (R00125, EC 3.6.1.41). Catalysed by bis(5'-nucleosyl)-tetraphosphatase (symmetrical): CKL_0884.
ATP => 3',5'-Cyclic AMP. ATP <=> 3',5'-Cyclic AMP + Diphosphate (R00089, EC 4.6.1.1). Catalysed by adenylate cyclase, class 2: CKL_3600.
ATP => dATP. dATP + Thioredoxin disulfide + H2O <=> ATP + Thioredoxin (R02014, EC 1.17.4.2). Catalysed by ribonucleoside-triphosphate reductase (thioredoxin): nrdD (CKL_3757).
ATP => dATP. ATP + Formate <=> dATP + CO2 + H2O (R11634, EC 1.1.98.6). Catalysed by ribonucleoside-triphosphate reductase (formate): nrdD.
Guanine => GMP. GMP + Diphosphate <=> Guanine + 5-Phospho-alpha-D-ribose 1-diphosphate (R01229, EC 2.4.2.8). Catalysed by hypoxanthine phosphoribosyltransferase: hpt.
dGDP <=> dGTP. ATP + dGDP <=> ADP + dGTP (R01857, EC 2.7.4.6). Catalysed by nucleoside-diphosphate kinase: ndk.
dGTP => dGMP. dGTP + H2O <=> dGMP + Diphosphate (R01855, EC 3.6.1.-). Catalysed by XTP/dITP diphosphohydrolase: CKL_3463.
dGMP <=> Deoxyguanosine. dGMP + H2O <=> Deoxyguanosine + Orthophosphate (R01968, EC 3.1.3.5). Catalysed by 5'/3'-nucleotidase: surE.
dGMP <=> dGDP. ATP + dGMP <=> ADP + dGDP (R02090, EC 2.7.4.8). Catalysed by guanylate kinase: CKL_1365, gmk.
N6-Succino-2-amino-2'-deoxyadenylate => dZMP. N6-Succino-2-amino-2'-deoxyadenylate <=> dZMP + Fumarate (R12851, EC 4.3.2.2). Catalysed by adenylosuccinate lyase: purB.
dZMP => dZDP. dZMP + ATP <=> dZDP + ADP (R12852, EC 2.7.4.8). Catalysed by guanylate kinase: CKL_1365, gmk.
dZDP => dZTP. dZDP + ATP <=> dZTP + ADP (R12853, EC 2.7.4.6). Catalysed by nucleoside-diphosphate kinase: ndk.
Deoxyguanosine <=> Guanine. Deoxyguanosine + Orthophosphate <=> Guanine + 2-Deoxy-D-ribose 1-phosphate (R01969, EC 2.4.2.1). Catalysed by purine-nucleoside phosphorylase: punA.
dGTP => Deoxyguanosine. dGTP + H2O <=> Deoxyguanosine + Triphosphate (R01856, EC 3.1.5.1). Catalysed by dGTPase: CKL_0940.
GTP => Guanosine 3'-diphosphate 5'-triphosphate. ATP + GTP <=> AMP + Guanosine 3'-diphosphate 5'-triphosphate (R00429, EC 2.7.6.5). Catalysed by GTP pyrophosphokinase: relA (CKL_3131); GTP pyrophosphokinase: CKL_3606.
Guanosine 3'-diphosphate 5'-triphosphate <=> Guanosine 3',5'-bis(diphosphate). Guanosine 3'-diphosphate 5'-triphosphate + H2O <=> Guanosine 3',5'-bis(diphosphate) + Orthophosphate (R03409, EC 3.6.1.11, 3.6.1.40). Catalysed by exopolyphosphatase / guanosine-5'-triphosphate,3'-diphosphate pyrophosphatase: ppx1 (CKL_2253), ppx2 (CKL_2254).
Guanosine 3',5'-bis(diphosphate) <=> GDP. Guanosine 3',5'-bis(diphosphate) + H2O <=> GDP + Diphosphate (R00336, EC 3.1.7.2). Catalysed by GTP diphosphokinase / guanosine-3',5'-bis(diphosphate) 3'-diphosphatase: relA.
GTP => 3',5'-Cyclic GMP. GTP <=> 3',5'-Cyclic GMP + Diphosphate (R00434, EC 4.6.1.1). Catalysed by adenylate cyclase, class 2: CKL_3600.
GTP => dGTP. dGTP + Thioredoxin disulfide + H2O <=> GTP + Thioredoxin (R02020, EC 1.17.4.2). Catalysed by ribonucleoside-triphosphate reductase (thioredoxin): nrdD.
GTP => dGTP. GTP + Formate <=> dGTP + CO2 + H2O (R11633, EC 1.1.98.6). Catalysed by ribonucleoside-triphosphate reductase (formate): nrdD.
IDP <=> ITP. ATP + IDP <=> ADP + ITP (R00722, EC 2.7.4.6). Catalysed by nucleoside-diphosphate kinase: ndk.
ITP => IMP. ITP + H2O <=> IMP + Diphosphate (R00720, EC 3.6.1.66). Catalysed by XTP/dITP diphosphohydrolase: CKL_3463.
ADP-ribose => D-Ribose 5-phosphate. ADP-ribose + H2O <=> AMP + D-Ribose 5-phosphate (R01054, EC 3.6.1.13, 3.6.1.-). Catalysed by ADP-ribose diphosphatase: CKL_1238, CKL_2911.
alpha-D-Ribose 1-phosphate <=> D-Ribose 5-phosphate (R01057, EC 5.4.2.2, 5.4.2.7). Catalysed by phosphoglucomutase: pgm2 (CKL_3180); phosphopentomutase: deoB (CKL_1242).
XTP => Xanthosine 5'-phosphate. XTP + H2O <=> Xanthosine 5'-phosphate + Diphosphate (R02720, EC 3.6.1.66). Catalysed by XTP/dITP diphosphohydrolase: CKL_3463.
dIDP <=> dITP. ATP + dIDP <=> ADP + dITP (R03530, EC 2.7.4.6). Catalysed by nucleoside-diphosphate kinase: ndk.
dITP => 2'-Deoxyinosine 5'-phosphate. dITP + H2O <=> 2'-Deoxyinosine 5'-phosphate + Diphosphate (R03531, EC 3.6.1.66). Catalysed by XTP/dITP diphosphohydrolase: CKL_3463.
3'-AMP => Adenosine. 3'-AMP + H2O <=> Adenosine + Orthophosphate (R01562, EC 3.1.3.6). Catalysed by 5'/3'-nucleotidase: surE.
Guanosine 3'-phosphate => Guanosine. Guanosine 3'-phosphate + H2O <=> Guanosine + Orthophosphate (R02148, EC 3.1.3.6). Catalysed by 5'/3'-nucleotidase: surE.
Sulfate => Adenylyl sulfate. ATP + Sulfate <=> Diphosphate + Adenylyl sulfate (R00529, EC 2.7.7.4). Catalysed by bifunctional enzyme CysN/CysC: cysN (CKL_1795); sulfate adenylyltransferase subunit 2: cysD (CKL_1796).
Adenylyl sulfate => 3'-Phosphoadenylyl sulfate. ATP + Adenylyl sulfate <=> ADP + 3'-Phosphoadenylyl sulfate (R00509, EC 2.7.1.25). Catalysed by adenylylsulfate kinase: cysC (CKL_1799); bifunctional enzyme CysN/CysC: cysN.
Adenylyl sulfate => P1,P4-Bis(5'-adenosyl)tetraphosphate. Adenylyl sulfate + ATP <=> Sulfate + P1,P4-Bis(5'-adenosyl)tetraphosphate (R01618, EC 2.7.7.53). Catalysed by ATP adenylyltransferase: CKL_2201.

[Compounds on the reference map, across all species]
ATP; ADP; CO2; Ammonia; AMP; GDP; Glycine; DNA; GTP; RNA; Glyoxylate; 3'-Phosphoadenylyl sulfate; Adenosine 3',5'-bisphosphate; Sulfate; L-Glutamine; ITP; Urea; IDP; D-Ribose 5-phosphate; 5-Phospho-alpha-D-ribose 1-diphosphate; IMP; dATP; GMP; Adenine; Carbamoyl phosphate; dADP; Adenosine; Adenylyl sulfate; Guanine; Hypoxanthine; dGTP; Inosine; ADP-ribose; Deoxyguanosine; dAMP; dGDP; dGMP; Urate; Xanthine; Guanosine; Allantoate; Deoxyadenosine; 3',5'-Cyclic AMP; (S)-Ureidoglycolate; alpha-D-Ribose 1-phosphate; Xanthosine 5'-phosphate; XTP; Oxalureate; 3',5'-Cyclic GMP; Guanosine 3',5'-bis(diphosphate); P1,P4-Bis(5'-adenosyl)tetraphosphate; P1,P4-Bis(5'-guanosyl) tetraphosphate; dIDP; dITP; 3'-AMP; Xanthosine; (S)-Ureidoglycine; (R)(-)-Allantoin; (S)-Allantoin; 2',3'-Cyclic AMP; N-Formiminoglycine; 5-Phosphoribosylamine; Aminoimidazole ribotide; Adenosine tetraphosphate; Inosine 5'-tetraphosphate; N6-(1,2-Dicarboxyethyl)-AMP; 5'-Phosphoribosylglycinamide; 5-Amino-4-imidazolecarboxyamide; 5'-Phosphoribosyl-N-formylglycinamide; P1,P4-Bis(5'-xanthosyl) tetraphosphate; Guanosine 3'-diphosphate 5'-triphosphate; 2-(Formamido)-N1-(5'-phosphoribosyl)acetamidine; 1-(5'-Phosphoribosyl)-5-amino-4-imidazolecarboxamide; 1-(5'-Phosphoribosyl)-5-formamido-4-imidazolecarboxamide; 1-(5-Phospho-D-ribosyl)-5-amino-4-imidazolecarboxylate; 1-(5'-Phosphoribosyl)-5-amino-4-(N-succinocarboxamide)-imidazole; 5-Aminoimidazole; Deoxyinosine; Urate-3-ribonucleoside; 5-Ureido-4-imidazole carboxylate; 5-Amino-4-imidazole carboxylate; Acetyl adenylate; Guanosine 3'-phosphate; 2',3'-Cyclic GMP; Imidazolone; 2'-Deoxyinosine 5'-phosphate; P1,P3-Bis(5'-adenosyl) triphosphate; 5'-Benzoylphosphoadenosine; 5'-Butyrylphosphoinosine; 5-Hydroxyisourate; 5-Hydroxy-2-oxo-4-ureido-2,5-dihydro-1H-imidazole-5-carboxylate; 5-Carboxyamino-1-(5-phospho-D-ribosyl)imidazole

This pathway is Purine metabolism - Clostridium kluyveri DSM 555.
KEGG pathway ckl00230
Class: Metabolism > Nucleotide metabolism

[Modules complete in this genome]
Adenine ribonucleotide biosynthesis, IMP => ADP,ATP (M00049)
Guanine ribonucleotide biosynthesis, IMP => GDP,GTP (M00050)
PRPP biosynthesis, ribose-5P => PRPP (M00005)
